One subsystem of EMBL GEMs Streptococcus marimammalium DSM 18627, a genome-scale metabolic model of Streptococcus marimammalium DSM 18627: 12 reactions and 5 genes.
The model file names no subsystems; reactions are grouped by the subsystem or pathway that their identifiers have in BiGG, VMH, KEGG or MetaCyc, so a group may be only a fragment of its pathway.

1. Cystathionine g lyase, EC 4.4.1.1
   L-Cystathionine + H2O => 2-Oxobutanoate + L-Cysteine + Ammonium  (cytosol)

2. Cystathionine b-lyase, EC 4.4.1.8
   L-Cystathionine + H2O => L-Homocysteine + Ammonium + Pyruvate  (cytosol)
   Genes: WP_018369479.1

3. Adenosylhomocysteinase, EC 3.3.1.1
   S-Adenosyl-L-homocysteine + H2O <=> Adenosine + L-Homocysteine  (cytosol)

4. S-adenosylhomocysteine nucleosidase, EC 3.2.2.9
   S-Adenosyl-L-homocysteine + H2O => Adenine + S-Ribosyl-L-homocysteine  (cytosol)
   Genes: WP_018369986.1

5. S-ribosylhomocysteine cleavage enzyme, EC 4.4.1.21
   S-Ribosyl-L-homocysteine => 4,5-dihydroxy-2,3-pentanedione + L-Homocysteine  (cytosol)
   Genes: WP_018369369.1

6. 4,5-dihydroxy-2,3-pentanedione cyclization (spontaneous)
   4,5-dihydroxy-2,3-pentanedione => H2O + 4-hydroxy-5-methyl-3(2H)-furanone  (cytosol)
   Genes: none (spontaneous)

7. Cytosine 5 methyltransferase, EC 2.1.1.37
   S-Adenosyl-L-methionine + Cytosine <=> S-Adenosyl-L-homocysteine + H+ + 5-Methylcytosine  (cytosol)

8. Methionine adenosyltransferase, EC 2.5.1.6
   ATP + H2O + L-Methionine => S-Adenosyl-L-methionine + Phosphate + Diphosphate  (cytosol)
   Genes: WP_018370058.1

9. Methionine oxidation (spontaneous)
   Hydrogen peroxide + L-Methionine => H2O + L-Methionine Sulfoxide  (cytosol)
   Genes: none (spontaneous)

10. L-methionine-S-oxide reductase, EC 1.8.4.14
   L-Methionine Sulfoxide + Reduced thioredoxin => H2O + L-Methionine + Oxidized thioredoxin  (cytosol)
   Genes: WP_018370362.1

11. Methionine oxidation 2 (spontaneous)
   Hydrogen peroxide + L-Methionine => H2O + L-methionine-R-sulfoxide  (cytosol)
   Genes: none (spontaneous)

12. L-methionine-R-sulfoxide reductase, EC 1.8.4.14
   L-methionine-R-sulfoxide + Reduced thioredoxin => H2O + L-Methionine + Oxidized thioredoxin  (cytosol)
   Genes: WP_018370362.1

Genes: WP_018369986.1, WP_018369479.1, WP_018370058.1, WP_018370362.1, WP_018369369.1

Subsystem: Methionine Metabolism